Pathway: Exopolysaccharide biosynthesis - Pseudoduganella armeniaca
KEGG pathway masz00543
Organism: Pseudoduganella armeniaca (Prokaryotes > Bacteria > Betaproteobacteria > Pseudoduganella)
Projected from a reference pathway through KEGG orthologs, so not all of it need apply to this organism.
Class: Metabolism > Glycan biosynthesis and metabolism

Genes
* C9I28_24160: membrane-bound O-acyltransferase family protein [K19294]
* C9I28_18480: serine acetyltransferase [K00640; EC 2.3.1.30]
* cysE (C9I28_12340): serine O-acetyltransferase [K00640; EC 2.3.1.30]
* C9I28_02725: hypothetical protein [K16562; EC 2.4.-.-]
